# Folate transport and metabolism - Phalaenopsis equestris
KEGG pathway peq04981
Organism: Phalaenopsis equestris (Eukaryotes > Plants > Monocots > Orchid family)
Derived from the reference map by orthology, which does not show that the pathway is active here.
Class: Organismal Systems > Digestive system

Genes:
- 110020017: 5-formyltetrahydrofolate cyclo-ligase-like protein COG0212 [K01934; EC 6.3.3.2]
- 110026165: 5-formyltetrahydrofolate cyclo-ligase, mitochondrial isoform X1 [K01934; EC 6.3.3.2]
- 110037554: 5-formyltetrahydrofolate cyclo-ligase-like protein COG0212 [K01934; EC 6.3.3.2]
- 110020040: ABC transporter G family member 25 [K05681]
- 110020520: ABC transporter G family member 22-like isoform X1 [K05681]
- 110025034: ABC transporter G family member 11-like [K05681]
- 110025505: ABC transporter G family member 11 isoform X1 [K05681]
- 110026490: ABC transporter G family member 6-like [K05681]
- 110026971: ABC transporter G family member 8-like [K05681]
- 110029512: ABC transporter G family member 12-like [K05681]
- 110033280: ABC transporter G family member 7 [K05681]
- 110033940: ABC transporter G family member 11-like [K05681]
- 110035261: ABC transporter G family member 23 [K05681]
- 110035754: LOW QUALITY PROTEIN: ABC transporter G family member 14-like [K05681]
- 110038443: ABC transporter G family member 10 [K05681]
- 110038912: ABC transporter G family member 5 [K05681]
- 110018221: folylpolyglutamate synthase isoform X1 [K01930; EC 6.3.2.17]
- 110028320: folylpolyglutamate synthase-like isoform X1 [K01930; EC 6.3.2.17]
- 110018217: serine hydroxymethyltransferase, mitochondrial [K00600; EC 2.1.2.1]
- 110020284: serine hydroxymethyltransferase 4 [K00600; EC 2.1.2.1]
- 110030505: serine hydroxymethyltransferase 4-like [K00600; EC 2.1.2.1]
- 110033632: serine hydroxymethyltransferase 7-like [K00600; EC 2.1.2.1]
- 110024322: homocysteine S-methyltransferase 2-like isoform X1 [K00547; EC 2.1.1.10]
